Tetrahydrofolate biosynthesis in Blautia liquoris

Class: Cofactor biosynthesis. Proteins placed by automatic annotation (unreviewed entries).

Sub-pathway: 5,6,7,8-tetrahydrofolate from 7,8-dihydrofolate
Step 1 of 1: dihydrofolate reductase (EC 1.5.1.3). Genes: INP51_00985 (A0A7M2RJS3)
  (6S)-5,6,7,8-tetrahydrofolate + NADP(+) = 7,8-dihydrofolate + NADPH + H(+) [RHEA:15009]
